Vesicle trafficking > ER export trafficking > vesicle tethering > TRAPP-I tethering complex > component TRAPPC4/TRS23
Ananas comosus, MapMan bin assignment (PLAZA 5.0)

Identifier: 22.1.3.1.4
Parent bin: Vesicle trafficking > ER export trafficking > vesicle tethering > TRAPP-I tethering complex

Genes assigned to this bin (1):
- LOC109723638 (trafficking protein particle complex subunit 4)
